Glycolate biosynthesis in Neptunomonas concharum

Class: Organic acid metabolism. Proteins placed by automatic annotation (unreviewed entries).

Sub-pathway: glycolate from 2-phosphoglycolate
Step 1 of 1: phosphoglycolate phosphatase (EC 3.1.3.18). Genes: F0U83_03835 (A0A5P1RFA3)
  2-phosphoglycolate + H2O = glycolate + phosphate [RHEA:14369]
